MapMan bin: Secondary metabolism > terpenoids > carotenoid biosynthesis > carotenes
Species: Pisum sativum
Database: MapMan bin assignment (PLAZA 5.0)
Identifier: 9.1.6.1
Parent bin: Secondary metabolism > terpenoids > carotenoid biosynthesis
Child terms with annotated genes: Secondary metabolism > terpenoids > carotenoid biosynthesis > carotenes > phytoene synthase (PSY) (3); Secondary metabolism > terpenoids > carotenoid biosynthesis > carotenes > phytoene desaturase (PDS) (1); Secondary metabolism > terpenoids > carotenoid biosynthesis > carotenes > zeta-carotene isomerase (Z-ISO) (2); Secondary metabolism > terpenoids > carotenoid biosynthesis > carotenes > zeta-carotene desaturase (ZDS) (1); Secondary metabolism > terpenoids > carotenoid biosynthesis > carotenes > lycopene epsilon cyclase (LCY-e) (1); Secondary metabolism > terpenoids > carotenoid biosynthesis > carotenes > lycopene beta cyclase (LCY-b) (4); Secondary metabolism > terpenoids > carotenoid biosynthesis > carotenes > carotenoid isomerase (CrtISO) (1)

Secondary metabolism > terpenoids > carotenoid biosynthesis > carotenes > phytoene synthase (PSY) (3):
- Psat2g044520
- Psat5g105000
- Psat5g196400

Secondary metabolism > terpenoids > carotenoid biosynthesis > carotenes > phytoene desaturase (PDS) (1):
Psat5g097840

Secondary metabolism > terpenoids > carotenoid biosynthesis > carotenes > zeta-carotene isomerase (Z-ISO) (2):
- Psat5g098600
- Psat7g076840

Secondary metabolism > terpenoids > carotenoid biosynthesis > carotenes > zeta-carotene desaturase (ZDS) (1):
Psat6g147000

Secondary metabolism > terpenoids > carotenoid biosynthesis > carotenes > lycopene epsilon cyclase (LCY-e) (1):
Psat1g140400

Secondary metabolism > terpenoids > carotenoid biosynthesis > carotenes > lycopene beta cyclase (LCY-b) (4):
- Psat3g078040
- Psat5g258360
- Psat5g258560
- Psat5g258600

Secondary metabolism > terpenoids > carotenoid biosynthesis > carotenes > carotenoid isomerase (CrtISO) (1):
Psat6g087240
